Integrated stress response (ISR) signaling pathway - Bemisia tabaci (sweet potato whitefly)
KEGG pathway btab04156
Organism: Bemisia tabaci (sweet potato whitefly) (Eukaryotes > Animals > Insects > other Insecta)
Derived from the reference map by orthology, which does not show that the pathway is active here.
Class: Cellular Processes > Cell growth and death

## Genes
  eIF2alpha (109035970): eukaryotic translation initiation factor 2 subunit 1 [K03237]
  109036050: eukaryotic translation initiation factor 2 subunit 2 isoform X1 [K03238]
  eIF2Balpha (109032894): translation initiation factor eIF-2B subunit alpha [K03239]
  eIF2Bepsilon (109033853): translation initiation factor eIF-2B subunit epsilon [K03240]
  eIF2Bgamma (109043916): translation initiation factor eIF-2B subunit gamma [K03241]
  eIF2gamma (109043769): translation initiation factor 2 subunit 3 [K03242]
  eIF2Bdelta (109034153): translation initiation factor eIF-2B subunit delta [K03680]
  eIF2Bbeta (109031121): translation initiation factor eIF-2B subunit beta [K03754]
  Hsc70-5 (109043062): heat shock 70 kDa protein cognate 5 [K04043]
  Hsp60A (109038448): 60 kDa heat shock protein, mitochondrial [K04077; EC 5.6.1.7]
  109031045: heat shock protein 83 [K04079]
  109031295: heat shock protein 83-like [K04079]
  crc (109033366): activating transcription factor of chaperone isoform X1 [K04374]
  109033599: serine/threonine-protein phosphatase alpha-2 isoform-like isoform X1 [K06269; EC 3.1.3.16]
  flw (109039005): serine/threonine-protein phosphatase PP1-beta catalytic subunit [K06269; EC 3.1.3.16]
  109040870: serine/threonine-protein phosphatase alpha-2 isoform [K06269; EC 3.1.3.16]
  mTor (109043116): serine/threonine-protein kinase mTOR [K07203; EC 2.7.11.1]
  raptor (109037964): regulatory-associated protein of mTOR isoform X1 [K07204]
  109039013: glutathione-specific gamma-glutamylcyclotransferase 1-like isoform X1 [K07232; EC 4.3.2.7]
  Lst8 (109042219): target of rapamycin complex subunit lst8 [K08266]
  109035081: gamma-aminobutyric acid receptor-associated protein [K08341]
  109041197: lon protease homolog, mitochondrial-like isoform X1 [K08675; EC 3.4.21.53]
  Hsc70-3 (109032808): heat shock 70 kDa protein cognate 3 [K09490; EC 5.6.1.10]
  109033926: eukaryotic translation initiation factor 2-alpha kinase 1-like [K16194; EC 2.7.11.1]
  Gcn2 (109034460): eIF-2-alpha kinase GCN2 [K16196; EC 2.7.11.1]
  Tti1 (109035358): TELO2-interacting protein 1 homolog [K20403]
  109044475: coiled-coil-helix-coiled-coil-helix domain-containing protein 2-like [K22758]
  109038641: metalloendopeptidase OMA1, mitochondrial [K23010; EC 3.4.24.-]
